Transport in Streptomyces cattleya NRRL 8057 DSM 46488
Subsystem of EMBL GEMs Streptomyces cattleya NRRL 8057 DSM 46488, a genome-scale metabolic model of Streptomyces cattleya NRRL 8057 DSM 46488. It holds 69 reactions and 80 genes.
The model file names no subsystems; reactions are grouped by the subsystem or pathway that their identifiers have in BiGG, VMH, KEGG or MetaCyc, so a group may be only a fragment of its pathway.

1. 2  hydroxymethyl phenol transport inout via proton symport (2HXMPt6)
   H+ [extracellular space] + 2 Hydroxymethyl phenol [extracellular space] <-> H+ [cytosol] + 2 Hydroxymethyl phenol [cytosol]

2. 3  AMP transport inout via proton symport (3AMPt6)
   3'-AMP [extracellular space] + H+ [extracellular space] <-> H+ [cytosol] + 3'-AMP [cytosol]

3. 3  CMP transport in via proton symport (3CMPt6)
   3'-cmp [extracellular space] + H+ [extracellular space] <-> H+ [cytosol] + 3'-cmp [cytosol]

4. Guanosine 3  phsophate transport inout via proton symport (3GMPt6)
   3'-GMP [extracellular space] + H+ [extracellular space] <-> H+ [cytosol] + 3'-GMP [cytosol]

5. 3  UMP transport in via proton symport (3UMPt6)
   3'-UMP [extracellular space] + H+ [extracellular space] <-> H+ [cytosol] + 3'-UMP [cytosol]

6. L arabinitol transport via passive diffusion (ABTt_1)
   L Arabinitol [extracellular space] <-> L Arabinitol [cytosol]

7. ACYSBMNt
   Acetyl-cystine-bimane [cytosol] <-> Acetyl-cystine-bimane [extracellular space]

8. Adenosine transport in via proton symport (ADNt2)
   Adenosine [extracellular space] + H+ [extracellular space] -> Adenosine [cytosol] + H+ [cytosol]
   Genes: WP_014142839.1

9. Arbutin transport via PEPPyr PTS (ARBTpts)
   Phosphoenolpyruvate [cytosol] + Arbutin [extracellular space] -> Arbutin 6-phosphate [cytosol] + Pyruvate [cytosol]

10. Beta Alanine transport in via proton symport (BALAt2r)
   Beta-Alanine [extracellular space] + H+ [extracellular space] -> Beta-Alanine [cytosol] + H+ [cytosol]
   Genes: WP_014142508.1

11. BMNt
   Bimane [cytosol] <-> Bimane [extracellular space]

12. Cadminum transport out via antiport (CD2t4)
   Cadmium [cytosol] + H+ [extracellular space] + Potassium [extracellular space] -> H+ [cytosol] + Potassium [cytosol] + Cadmium [extracellular space]
   Genes: WP_014145763.1

13. Cellobiose transport via PEP:Pyr PTS (CELLBpts_1)
   Phosphoenolpyruvate [cytosol] + Cellobiose [extracellular space] -> Pyruvate [periplasm] + 6pgg c [cytosol]

14. Choline transport via ABC system (CHLabc)
   ATP [cytosol] + H2O [cytosol] + Choline [extracellular space] -> ADP [cytosol] + Choline [cytosol] + H+ [cytosol] + Phosphate [cytosol]
   Genes: WP_014143379.1 and WP_014146143.1

15. Cobalt (Co+2) transport via diffusion (extracellular to cytoplasm) (COBALTt5)
   Co2+ [cytosol] <-> Co2+ [extracellular space]
   Genes: WP_014143462.1 or WP_014144728.1

16. L-carnitine transport via ABC system (CRNabc)
   ATP [cytosol] + H2O [cytosol] + L-Carnitine [extracellular space] -> ADP [cytosol] + L-Carnitine [cytosol] + H+ [cytosol] + Phosphate [cytosol]
   Genes: WP_014143379.1 and WP_014146143.1

17. Cytosine transport in via proton symport (CSNt2)
   Cytosine [extracellular space] + H+ [extracellular space] -> Cytosine [cytosol] + H+ [cytosol]
   Genes: WP_014142839.1

18. Crotonobetaine transport in via ABC system (CTBTabc)
   ATP [cytosol] + H2O [cytosol] + Crotonobetaine [extracellular space] -> ADP [cytosol] + Crotonobetaine [cytosol] + H+ [cytosol] + Phosphate [cytosol]

19. Dihydroxyacetone transport via facilitated diffusion (DHAt)
   Dihydroxyacetone [extracellular space] <-> Dihydroxyacetone [cytosol]

20. Dipeptide transport via ABC system  cgly (DIPEPabc15)
   ATP [cytosol] + H2O [cytosol] + Cys-Gly [extracellular space] -> ADP [cytosol] + Cys-Gly [cytosol] + H+ [cytosol] + Phosphate [cytosol]
   Genes: WP_014144684.1 and WP_014144687.1 and WP_014151858.1 and WP_014627143.1

21. Iron (II) transport via ABC system (FE2abc)
   ATP [cytosol] + H2O [cytosol] + Fe2+ [extracellular space] -> ADP [cytosol] + Fe2+ [cytosol] + H+ [cytosol] + Phosphate [cytosol]
   Genes: WP_014142390.1 or (WP_014151957.1 and WP_014627604.1)

22. Iron (III) transport via ABC system (FE3abc), EC 3.6.3.30
   ATP [cytosol] + H2O [cytosol] + Fe3+ [extracellular space] -> ADP [cytosol] + Fe3+ [cytosol] + H+ [cytosol] + Phosphate [cytosol]
   Genes: (WP_014151957.1 and WP_014627604.1) or (WP_014141756.1 and WP_014151903.1 and WP_041824152.1) or (WP_014151902.1 and WP_014151903.1 and WP_041824152.1) or (WP_014151903.1 and WP_014627542.1 and WP_041824152.1)

23. D-fructose transport in via proton symport (periplasm) (FRUt3)
   D-Fructose [periplasm] + H+ [periplasm] -> D-Fructose [cytosol] + H+ [cytosol]
   Genes: WP_014145127.1

24. D galactose transport in via proton symport (GALt2)
   D-Galactose [extracellular space] + H+ [extracellular space] -> D-Galactose [cytosol] + H+ [cytosol]
   Genes: WP_014151108.1

25. Galactitol transport via PEP:Pyr PTS (GALTpts)
   Phosphoenolpyruvate [cytosol] + Galactitol [extracellular space] -> Galactitol 1-phosphate [cytosol] + Pyruvate [cytosol]

26. D gluconate transport via proton symport (GLCNt2ir)
   H+ [extracellular space] + D Gluconate [extracellular space] -> H+ [cytosol] + D Gluconate [cytosol]
   Genes: WP_014144587.1

27. D-gluconate transport via proton symport, reversible (GLCNt2r)
   D-Gluconate [extracellular space] + H+ [extracellular space] <-> D-Gluconate [cytosol] + H+ [cytosol]
   Genes: WP_014144587.1 or WP_014152065.1

28. D-glucose transport via PEP:Pyr PTS (GLCpts)
   Phosphoenolpyruvate [cytosol] + D-Glucose [extracellular space] -> D-Glucose 6-phosphate [cytosol] + Pyruvate [cytosol]
   Genes: WP_014141494.1 and WP_014627734.1

29. L-glutamate transport via ABC system (GLUabc), EC 3.6.3.21
   ATP [cytosol] + H2O [cytosol] + L-Glutamate [extracellular space] -> ADP [cytosol] + L-Glutamate [cytosol] + H+ [cytosol] + Phosphate [cytosol]
   Genes: WP_014151320.1 and WP_042507775.1

30. L glutamate transport via proton symport  reversible (GLUt2r)
   L-Glutamate [extracellular space] + H+ [extracellular space] <-> L-Glutamate [cytosol] + H+ [cytosol]
   Genes: WP_014628180.1

31. Na+/glutamate symport (GLUt4)
   L-Glutamate [extracellular space] + Sodium [extracellular space] -> L-Glutamate [cytosol] + Sodium [cytosol]
   Genes: WP_014628180.1

32. Glycine betaine transport via ABC system (GLYBabc)
   ATP [cytosol] + H2O [cytosol] + Glycine betaine [extracellular space] -> ADP [cytosol] + Glycine betaine [cytosol] + H+ [cytosol] + Phosphate [cytosol]
   Genes: WP_014143379.1 and WP_014146143.1

33. Glycine betaine transport via proton symport, reversible (GLYBt2r)
   Glycine betaine [extracellular space] + H+ [extracellular space] <-> Glycine betaine [cytosol] + H+ [cytosol]

34. Sn-Glycerol 3-phosphate transport via ABC system (GLYC3Pabc), EC 3.6.3.20
   ATP [cytosol] + H2O [cytosol] + Glycerol 3-phosphate [extracellular space] -> ADP [cytosol] + Glycerol 3-phosphate [cytosol] + H+ [cytosol] + Phosphate [cytosol]
   Genes: (WP_014150901.1 and WP_014150903.1 and WP_014151983.1) or (WP_014143224.1 and WP_014144804.1 and WP_014150902.1 and WP_014151468.1)

35. Glycerol transport via uniport (facilitated diffusion) (GLYCt1)
   Glycerol [extracellular space] -> Glycerol [cytosol]
   Genes: WP_014145856.1

36. Hexadecanoate transport via proton symport (HDCAt2pp)
   H+ [periplasm] + Hexadecanoate (n-C16:0) [periplasm] -> H+ [cytosol] + Hexadecanoate (n-C16:0) [cytosol]
   Genes: WP_014144898.1

37. Hexanesulfonate transport via ABC system (HEXSabc)
   ATP [cytosol] + H2O [cytosol] + Hexanesulfonate [extracellular space] -> ADP [cytosol] + H+ [cytosol] + Phosphate [cytosol] + Hexanesulfonate [cytosol]

38. Hydroquinone transport inout via proton symport (HQNt6)
   H+ [extracellular space] + Hydroquinone [extracellular space] <-> H+ [cytosol] + Hydroquinone [cytosol]

39. Indoleacetaldehyde transport  extracellular (ID3ACALDt)
   Indole 3 acetaldehyde [cytosol] <-> Indole 3 acetaldehyde [extracellular space]

40. Inosine transport in via proton symport (INSt2)
   H+ [extracellular space] + Inosine [extracellular space] -> H+ [cytosol] + Inosine [cytosol]
   Genes: WP_014142839.1

41. Potassium ABC transporter (Kabc), EC 3.6.3.12
   ATP [cytosol] + H2O [cytosol] + Potassium [extracellular space] -> ADP [cytosol] + H+ [cytosol] + Potassium [cytosol] + Phosphate [cytosol]
   Genes: WP_014145346.1 and WP_014145347.1 and WP_014628502.1

42. L LACt3 (L_LACt3)
   L-Lactate [cytosol] + H+ [extracellular space] -> H+ [cytosol] + L-Lactate [extracellular space]
   Genes: WP_014142103.1

43. L lysine transport out via proton antiport reversible (LYSt3r)
   L-Lysine [cytosol] + H+ [extracellular space] -> H+ [cytosol] + L-Lysine [extracellular space]
   Genes: WP_014152143.1

44. Maltose transport via ABC system (MALTabc), EC 3.6.3.19
   ATP [cytosol] + H2O [cytosol] + Maltose [extracellular space] -> ADP [cytosol] + H+ [cytosol] + Maltose [cytosol] + Phosphate [cytosol]
   Genes: WP_014142309.1 and WP_014145377.1 and WP_014151982.1

45. MALTHPabc
   ATP [cytosol] + H2O [cytosol] + Maltoheptaose [extracellular space] -> ADP [cytosol] + H+ [cytosol] + Maltoheptaose [cytosol] + Phosphate [cytosol]

46. D-mannose transport via PEP:Pyr PTS (MANpts)
   Phosphoenolpyruvate [cytosol] + D-Mannose [extracellular space] -> D-Mannose 6-phosphate [cytosol] + Pyruvate [cytosol]
   Genes: WP_014142778.1

47. L-methionine transport via ABC system (METabc)
   ATP [cytosol] + H2O [cytosol] + L-Methionine [extracellular space] -> ADP [cytosol] + H+ [cytosol] + L-Methionine [cytosol] + Phosphate [cytosol]
   Genes: WP_014145968.1 and WP_014145969.1 and WP_014145970.1

48. Magnesium transport in/out via permease (no H+) (MGt5)
   Magnesium [extracellular space] -> Magnesium [cytosol]
   Genes: WP_014143462.1 or WP_014144724.1 or WP_014144728.1

49. Manganese transport in via proton symport (MNt2)
   H+ [extracellular space] + Mn2+ [extracellular space] -> H+ [cytosol] + Mn2+ [cytosol]
   Genes: WP_014151683.1

50. Sodium proton antiporter (H:NA is 2) (NAt3_2)
   Sodium [cytosol] + 2 H+ [extracellular space] -> 2 H+ [cytosol] + Sodium [extracellular space]
   Genes: WP_014143611.1

51. Nickel transport via ABC system (NIabc), EC 3.6.3.24
   ATP [cytosol] + H2O [cytosol] + Nickel [extracellular space] -> ADP [cytosol] + H+ [cytosol] + Nickel [cytosol] + Phosphate [cytosol]
   Genes: WP_014141658.1

52. Pdima translocase (PDIMAT)
   Phthiocerol dimycocerosate A (Mtb) [cytosol] -> Phthiocerol dimycocerosate A (Mtb) [extracellular space]

53. Phosphate transport via ABC system (PIabc), EC 3.6.3.27
   ATP [cytosol] + H2O [cytosol] + Phosphate [extracellular space] -> ADP [cytosol] + H+ [cytosol] + 2 Phosphate [cytosol]
   Genes: WP_014143318.1

54. L-proline transport via ABC system (PROabc)
   ATP [cytosol] + H2O [cytosol] + L-Proline [extracellular space] -> ADP [cytosol] + H+ [cytosol] + Phosphate [cytosol] + L-Proline [cytosol]
   Genes: WP_014143379.1 and WP_014146143.1

55. Putrescine transport via ABC system (PTRCabc), EC 3.6.3.31
   ATP [cytosol] + H2O [cytosol] + Putrescine [extracellular space] -> ADP [cytosol] + H+ [cytosol] + Phosphate [cytosol] + Putrescine [cytosol]
   Genes: (WP_014151232.1 and WP_014151233.1 and WP_014151234.1 and WP_086010137.1) or (WP_014151510.1 and WP_014151511.1 and WP_014151513.1 and WP_014626846.1)

56. SKMt2
   H+ [extracellular space] + Shikimate [extracellular space] <-> H+ [cytosol] + Shikimate [cytosol]
   Genes: WP_014627474.1

57. Spermidine transport via ABC system (SPMDabc), EC 3.6.3.31
   ATP [cytosol] + H2O [cytosol] + Spermidine [extracellular space] -> ADP [cytosol] + H+ [cytosol] + Phosphate [cytosol] + Spermidine [cytosol]
   Genes: (WP_014151232.1 and WP_014151233.1 and WP_014151234.1 and WP_086010137.1) or (WP_014151510.1 and WP_014151511.1 and WP_014151513.1 and WP_014626846.1)

58. Tartrate/succinate antiporter (TARTRt7)
   Succinate [cytosol] + L-tartrate [extracellular space] <-> L-tartrate [cytosol] + Succinate [extracellular space]
   Genes: WP_014151576.1

59. L threonine reversible transport via proton symport (THRt2r)
   H+ [extracellular space] + L-Threonine [extracellular space] <-> H+ [cytosol] + L-Threonine [cytosol]
   Genes: WP_014627956.1

60. Uracil transport in via proton symport (URAt2)
   H+ [extracellular space] + Uracil [extracellular space] -> H+ [cytosol] + Uracil [cytosol]
   Genes: WP_014146069.1

61. Urate permease (URATEt_1)
   H+ [extracellular space] + Urate [extracellular space] <-> H+ [cytosol] + Urate [cytosol]
   Genes: WP_014145485.1

62. Xanthine transport in via proton symport (XANt2)
   H+ [extracellular space] + Xanthine [extracellular space] -> H+ [cytosol] + Xanthine [cytosol]
   Genes: WP_014145485.1

63. D-xylose transport via ABC system (XYLabc)
   ATP [cytosol] + H2O [cytosol] + D-Xylose [extracellular space] -> ADP [cytosol] + H+ [cytosol] + Phosphate [cytosol] + D-Xylose [cytosol]
   Genes: (WP_014145380.1 and WP_014145382.1 and WP_041824938.1) or (WP_014151605.1 and WP_014151607.1 and WP_078590773.1)

64. D-xylose transport in via proton symport (XYLt2)
   H+ [extracellular space] + D-Xylose [extracellular space] -> H+ [cytosol] + D-Xylose [cytosol]
   Genes: WP_014626916.1

65. Zinc transport out via antiport (ZN2t4)
   Zinc [cytosol] + H+ [extracellular space] + Potassium [extracellular space] -> H+ [cytosol] + Potassium [cytosol] + Zinc [extracellular space]
   Genes: WP_014145763.1

66. Copper transport via ABC system (Cuabc), EC 3.6.3.4
   ATP [cytosol] + H2O [cytosol] + Cu2+ [extracellular space] -> ADP [cytosol] + Cu2+ [cytosol] + H+ [cytosol] + Phosphate [cytosol]
   Genes: WP_014140980.1

67. Copper export via ATPase (Cut1), EC 3.6.3.4
   ATP [cytosol] + Cu2+ [cytosol] + H2O [cytosol] -> ADP [cytosol] + H+ [cytosol] + Phosphate [cytosol] + Cu2+ [extracellular space]
   Genes: WP_014140980.1 or WP_014143476.1 or WP_014143753.1

68. D-ribose transport via ABC system (RIBabc), EC 3.6.3.17
   ATP [cytosol] + H2O [cytosol] + D-Ribose [extracellular space] -> ADP [cytosol] + H+ [cytosol] + Phosphate [cytosol] + D-Ribose [cytosol]
   Genes: WP_014150487.1 and WP_014150489.1 and WP_014627170.1

69. D ribose transport out via ABC system (RIBabc1)
   ATP [cytosol] + H2O [cytosol] + D-Ribose [cytosol] -> ADP [cytosol] + H+ [cytosol] + Phosphate [cytosol] + D-Ribose [extracellular space]
   Genes: WP_014150487.1 and WP_014150489.1 and WP_014627170.1

Genes: WP_014142839.1, WP_014142508.1, WP_014145763.1, WP_014143379.1, WP_014146143.1, WP_014143462.1, WP_014144728.1, WP_014140980.1, WP_014143476.1, WP_014143753.1, WP_014144684.1, WP_014144687.1, WP_014151858.1, WP_014627143.1, WP_014142390.1, WP_014151957.1, WP_014627604.1, WP_014141756.1, WP_014151903.1, WP_041824152.1, WP_014151902.1, WP_014627542.1, WP_014145127.1, WP_014151108.1, WP_014144587.1, WP_014152065.1, WP_014141494.1, WP_014627734.1, WP_014151320.1, WP_042507775.1, WP_014628180.1, WP_014150901.1, WP_014150903.1, WP_014151983.1, WP_014143224.1, WP_014144804.1, WP_014150902.1, WP_014151468.1, WP_014145856.1, WP_014144898.1, WP_014145346.1, WP_014145347.1, WP_014628502.1, WP_014142103.1, WP_014152143.1, WP_014142309.1, WP_014145377.1, WP_014151982.1, WP_014142778.1, WP_014145968.1, WP_014145969.1, WP_014145970.1, WP_014144724.1, WP_014151683.1, WP_014143611.1, WP_014141658.1, WP_014143318.1, WP_014151232.1, WP_014151233.1, WP_014151234.1, WP_086010137.1, WP_014151510.1, WP_014151511.1, WP_014151513.1, WP_014626846.1, WP_014150487.1, WP_014150489.1, WP_014627170.1, WP_014627474.1, WP_014151576.1, WP_014627956.1, WP_014146069.1, WP_014145485.1, WP_014145380.1, WP_014145382.1, WP_041824938.1, WP_014151605.1, WP_014151607.1, WP_078590773.1, WP_014626916.1